L-isoleucine biosynthesis in Natrarchaeobius oligotrophus

Class: Amino-acid biosynthesis. Proteins placed by automatic annotation (unreviewed entries).

Sub-pathway: L-isoleucine from 2-oxobutanoate
Step 1 of 4: acetolactate synthase (EC 2.2.1.6). Genes: ilvB (EA472_07780, A0A3N6PQ22)
  2 pyruvate + H(+) = (2S)-2-acetolactate + CO2 [RHEA:25249]
Step 2 of 4: ketol-acid reductoisomerase (NADP(+)) (EC 1.1.1.86); ketol-acid reductoisomerase [NAD(P)(+)] (EC 1.1.1.383); ketol-acid reductoisomerase (NAD(+)) (EC 1.1.1.382). Genes: ilvC (EA472_07790, A0A3N6MER5)
  (2R)-2,3-dihydroxy-3-methylbutanoate + NADP(+) = (2S)-2-acetolactate + NADPH + H(+) [RHEA:22068]
  (2R,3R)-2,3-dihydroxy-3-methylpentanoate + NADP(+) = (S)-2-ethyl-2-hydroxy-3-oxobutanoate + NADPH + H(+) [RHEA:13493]
  (2R)-2,3-dihydroxy-3-methylbutanoate + NAD(+) = (2S)-2-acetolactate + NADH + H(+) [RHEA:30627]
Step 3 of 4: dihydroxy-acid dehydratase (EC 4.2.1.9). Genes: ilvD (EA472_17790, A0A3N6PJ69)
  (2R,3R)-2,3-dihydroxy-3-methylpentanoate = (S)-3-methyl-2-oxopentanoate + H2O [RHEA:27694]
  (2R)-2,3-dihydroxy-3-methylbutanoate = 3-methyl-2-oxobutanoate + H2O [RHEA:24809]
Step 4 of 4: branched-chain-amino-acid transaminase (EC 2.6.1.42). Genes: ilvE (EA472_05200, A0A3N6MCS8)
  L-valine + 2-oxoglutarate = 3-methyl-2-oxobutanoate + L-glutamate [RHEA:24813]
  L-leucine + 2-oxoglutarate = 4-methyl-2-oxopentanoate + L-glutamate [RHEA:18321]
  L-isoleucine + 2-oxoglutarate = (S)-3-methyl-2-oxopentanoate + L-glutamate [RHEA:24801]

Not placed at a step:
Other members. Genes: ilvN (EA472_07785, A0A3N6N1C4), EA472_06800 (A0A3N6PL03)
